NAD(+) biosynthesis in Companilactobacillus kimchiensis

Class: Cofactor biosynthesis. Proteins placed by automatic annotation (unreviewed entries).

Sub-pathway: nicotinate D-ribonucleotide from nicotinate
Step 1 of 1: nicotinate phosphoribosyltransferase (EC 6.3.4.21). Genes: IV57_GL001533 (A0A0R2LMZ5)
  5-phospho-alpha-D-ribose 1-diphosphate + nicotinate + ATP + H2O = nicotinate beta-D-ribonucleotide + ADP + phosphate + diphosphate [RHEA:36163]

Sub-pathway: deamido-NAD(+) from nicotinate D-ribonucleotide
Step 1 of 1: nicotinate-nucleotide adenylyltransferase (EC 2.7.7.18). Genes: nadD (IV57_GL002384, A0A0R2LCZ6)
  nicotinate beta-D-ribonucleotide + ATP + H(+) = deamido-NAD(+) + diphosphate [RHEA:22860]

Sub-pathway: NAD(+) from deamido-NAD(+) (ammonia route)
Step 1 of 1: NAD(+) synthase (EC 6.3.1.5). Genes: nadE (IV57_GL001534, A0A0R2LF31)
  deamido-NAD(+) + NH4(+) + ATP = AMP + diphosphate + NAD(+) + H(+) [RHEA:21188]
